# Xylene degradation - Niallia tiangongensis
KEGG pathway ntgc00622
Organism: Niallia tiangongensis (Prokaryotes > Bacteria > Bacilli > Niallia)
Genes are placed on KEGG's reference pathway by orthology. The organism may not use every step.
Class: Metabolism > Xenobiotics biodegradation and metabolism

Reactions:
- 4-Methylcatechol => 2-Hydroxy-5-methyl-cis,cis-muconic semialdehyde. 4-Methylcatechol + Oxygen <=> 2-Hydroxy-5-methyl-cis,cis-muconic semialdehyde (R05295, EC 1.13.11.2). Catalysed by catechol 2,3-dioxygenase: AB3U99_03225.
- 2-Hydroxy-5-methyl-cis,cis-muconate <=> 2-Oxo-5-methyl-cis-muconate (R05389, EC 5.3.2.6). Catalysed by 4-oxalocrotonate tautomerase: AB3U99_22790.
- 2,3-Dihydroxytoluene => 2-Hydroxy-6-keto-2,4-heptadienoate. 2,3-Dihydroxytoluene + Oxygen <=> 2-Hydroxy-6-keto-2,4-heptadienoate (R04089, EC 1.13.11.2). Catalysed by catechol 2,3-dioxygenase: AB3U99_03225.
